Pathway: alpha-helical insertion pathway of mitochondrial protein import
Species: Sus scrofa
Database: Rat Genome Database Pathway Ontology annotations
Description: The mitochondrial protein import thereby alpha-helical proteins of the outer mitochondrial membrane are sorted and assembled.
Identifier: PW:0002141
Parent terms: is a mitochondrial protein import pathway
Evidence codes: ISO sequence orthology

Genes annotated directly (1):
- TOMM70 (translocase of outer mitochondrial membrane 70): ISO PMID:25633533
